One subsystem of AGORA2 Blautia coccoides YL58, a genome-scale metabolic model of Blautia coccoides YL58, version 2.01: 20 reactions and 10 genes.

reaction | equation | compartment | EC | gene rule | PMID
Cobinamide adenyltransferase | ATP + Cobinamide + H+ ⇌ Adenosyl cobinamide + triphosphate(5-) | cytosol | 2.5.1.17 | ADH70_RS21400 | -
Adenosyl cobinamide kinase | Adenosyl cobinamide + ATP → Adenosyl cobinamide phosphate + ADP + H+ | cytosol | 2.7.1.156 | ADH70_RS03940 | -
Adenosyl cobinamide phosphate guanyltransferase | Adenosyl cobinamide phosphate + GTP + H+ → Adenosine-GDP-cobinamide + Diphosphate | cytosol | 2.7.1.156 | ADH70_RS03940 | -
Adenosylcobalamin 5-phosphate synthase | Adenosine-GDP-cobinamide + N1-(alpha-D-ribosyl)-5,6-dimethylbenzimidazole → Adenosylcobalamin + GMP + H+ | cytosol | 3.1.3.73 | ADH70_RS03945 | -
Adenosyl cobinamide kinase (GTP) | Adenosyl cobinamide + GTP → Adenosyl cobinamide phosphate + GDP + H+ | cytosol | 2.7.1.156 | ADH70_RS03940 | -
precorrin-2 C20-methyltransferase | S-Adenosyl-L-methionine + cobalt-precorrin 2 → S-Adenosyl-L-homocysteine + cobalt-precorrin 3 + H+ | cytosol | 2.1.1.130 | ADH70_RS03905 | -
precorrin-3B C17-methyltransferase | S-Adenosyl-L-methionine + cobalt-precorrin 3 → S-Adenosyl-L-homocysteine + cobalt-precorrin 4 | cytosol | 2.1.1.131 | ADH70_RS03920 | -
precorrin-4 C11-methyltransferase | S-Adenosyl-L-methionine + cobalt-precorrin 4 → S-Adenosyl-L-homocysteine + cobalt-precorrin 5 + H+ | cytosol | 2.1.1.133 | ADH70_RS03910 | -
precorrin-8X methylmutase | cobalt-precorrin 8 ⇌ Cobyrinate | cytosol | 5.4.1.2 | ADH70_RS03975 | -
Oxygen Independent coproporphyrinogen-III oxidase | 2 S-Adenosyl-L-methionine + Coproporphyrinogen III → 2 CO2 + 2 5-Deoxyadenosine + 2 L-methionine + Protoporphyrinogen IX | cytosol | 1.3.99.22 | - | -
cob(I)yrinic acid a,c-diamide adenosyltransferase | ATP + Cob(I)yrinate a,c diamide + H+ → Adenosyl cobyrinate diamide + triphosphate(5-) | cytosol | 2.5.1.17 | ADH70_RS21400 | -
adenosylcobyric acid synthase (glutamine-hydrolysing) | Adenosyl cobyrinate diamide + 4 ATP + 4 L-glutamine + 4 H2O → adenosyl-cobyric acid + 4 ADP + 4 L-glutamate + 4 H+ + 4 phosphate | cytosol | 6.3.5.10 | ADH70_RS03970 | -
adenosylcobinamide-phosphate synthase | adenosyl-cobyric acid + 1-Aminopropan-2-ol + ATP → Adenosyl cobinamide + ADP + H+ + phosphate | cytosol | 6.3.1.10 | ADH70_RS03960 | -
adenosylcobinamide-phosphate synthase | adenosyl-cobyric acid + D-1-Aminopropan-2-ol O-phosphate + ATP → Adenosyl cobinamide phosphate + ADP + H+ + phosphate | cytosol | 6.3.1.10 | ADH70_RS03960 | -
precorrin-3B C17-methyltransferase | S-Adenosyl-L-methionine + Precorrin 3B → S-Adenosyl-L-homocysteine + 3 H+ + Precorrin 4 | cytosol | 2.1.1.131 | ADH70_RS03920 | -
precorrin-4 C11-methyltransferase | S-Adenosyl-L-methionine + Precorrin 4 → S-Adenosyl-L-homocysteine + H+ + Precorrin 5 | cytosol | 2.1.1.133 | ADH70_RS03910 | -
precorrin-2 C20-methyltransferase | S-Adenosyl-L-methionine + dihydrosirohydrochlorin → S-Adenosyl-L-homocysteine + H+ + Precorrin 3 A | cytosol | 2.1.1.130 | ADH70_RS03905 | -
precorrin-8X methylmutase | H+ + Precorrin 8 → Hydrogenobyrinate | cytosol | 5.4.1.2 | ADH70_RS03975 | -
alpha-ribazole 5-phosphate phosphatase | N1-(5-Phospho-alpha-D-ribosyl)-5,6-dimethylbenzimidazole + H2O → phosphate + N1-(alpha-D-ribosyl)-5,6-dimethylbenzimidazole | cytosol | 3.1.3.- | - | -
threonine-phosphate decarboxylase | H+ + L-Threonine O-3-phosphate → D-1-Aminopropan-2-ol O-phosphate + CO2 | cytosol | 4.1.1.81 | ADH70_RS03965 | -

Genes: ADH70_RS03940, ADH70_RS03960, ADH70_RS03970, ADH70_RS03945, ADH70_RS21400, ADH70_RS03905, ADH70_RS03920, ADH70_RS03910, ADH70_RS03975, ADH70_RS03965

Subsystem: Vitamin B12 metabolism